Organism: Methylobacterium radiotolerans JCM 2831. Proteins placed by automatic annotation (unreviewed entries).

Sub-pathway: phosphatidylethanolamine from CDP-diacylglycerol
Step 2 of 2: phosphatidylserine decarboxylase (EC 4.1.1.65). Genes: psd (Mrad2831_1028, B1M0R7)
  a 1,2-diacyl-sn-glycero-3-phospho-L-serine + H(+) = a 1,2-diacyl-sn-glycero-3-phosphoethanolamine + CO2 [RHEA:20828]

Not placed at a step:
Other members. Genes: Mrad2831_0342 (B1LT59)

Pathway: phosphatidylethanolamine biosynthesis (phospholipid metabolism) in Methylobacterium radiotolerans JCM 2831.
